Organism: Lupinus albus
Source: MapMan bin assignment (PLAZA 5.0)

Genes assigned to this bin (3):
- Lalb_Chr08g0242721
- Lalb_Chr11g0064761
- Lalb_Chr13g0291221

MapMan bin: RNA processing > RNA 3'-end processing > mRNA polyadenylation > Cleavage and Polyadenylation Specificity Factor (CPSF) complex > component Symplekin/Pta1
Identifier: 16.3.1.2.9
Parent bin: RNA processing > RNA 3'-end processing > mRNA polyadenylation > Cleavage and Polyadenylation Specificity Factor (CPSF) complex
